Pathway: Pyrimidine metabolism - Fusarium poae
KEGG pathway fpoa00240
Organism: Fusarium poae (Eukaryotes > Fungi > Ascomycetes > Sordariomycetes)
Genes are placed on KEGG's reference pathway by orthology. The organism may not use every step.
Class: Metabolism > Nucleotide metabolism

Pyrimidine ribonucleotide biosynthesis, UMP => UDP/UTP,CDP/CTP (module M00052, complete in this genome)
Step 1: UMP <=> UDP. ATP + UMP <=> ADP + UDP (R00158, EC 2.7.4.14). Catalysed by UMP-CMP kinase: FPOAC1_010893.
Step 2: UDP <=> UTP. ATP + UDP <=> ADP + UTP (R00156, EC 2.7.4.6). Catalysed by nucleoside-diphosphate kinase: NDK1 (FPOAC1_008935).
Step 3: UTP => CTP. ATP + UTP + Ammonia <=> ADP + Orthophosphate + CTP (R00571, EC 6.3.4.2). Catalysed by CTP synthase: URA7 (FPOAC1_011687). Alternatively: ATP + UTP + L-Glutamine + H2O <=> ADP + Orthophosphate + CTP + L-Glutamate (R00573, EC 6.3.4.2). Catalysed by CTP synthase: URA7.
Step 4: CTP <=> CDP. ATP + CDP <=> ADP + CTP (R00570, EC 2.7.4.6). Catalysed by nucleoside-diphosphate kinase: NDK1.

Deoxyribonucleotide biosynthesis, ADP/GDP/CDP/UDP => dATP/dGTP/dCTP/dUTP (module M00053, complete in this genome)
Step 1: ADP => dADP. dADP + Thioredoxin disulfide + H2O <=> Thioredoxin + ADP (R02017, EC 1.17.4.1). Catalysed by ribonucleoside-diphosphate reductase subunit M1: RNR1 (FPOAC1_008521); ribonucleoside-diphosphate reductase subunit M2: RNR2 (FPOAC1_008263).
Step 2: dADP => dATP. ATP + dADP <=> ADP + dATP (R01137, EC 2.7.4.6). Catalysed by nucleoside-diphosphate kinase: NDK1.
Step 3: New starting compound: GDP => dGDP. dGDP + Thioredoxin disulfide + H2O <=> GDP + Thioredoxin (R02019, EC 1.17.4.1). Catalysed by ribonucleoside-diphosphate reductase subunit M1: RNR1; ribonucleoside-diphosphate reductase subunit M2: RNR2.
Step 4: dGDP => dGTP. ATP + dGDP <=> ADP + dGTP (R01857, EC 2.7.4.6). Catalysed by nucleoside-diphosphate kinase: NDK1.
Step 5: New starting compound: CDP => dCDP. dCDP + Thioredoxin disulfide + H2O <=> Thioredoxin + CDP (R02024, EC 1.17.4.1). Catalysed by ribonucleoside-diphosphate reductase subunit M1: RNR1; ribonucleoside-diphosphate reductase subunit M2: RNR2.
Step 6: dCDP <=> dCTP. ATP + dCDP <=> ADP + dCTP (R02326, EC 2.7.4.6). Catalysed by nucleoside-diphosphate kinase: NDK1.
Step 7: New starting compound: UDP => dUDP. dUDP + Thioredoxin disulfide + H2O <=> Thioredoxin + UDP (R02018, EC 1.17.4.1). Catalysed by ribonucleoside-diphosphate reductase subunit M1: RNR1; ribonucleoside-diphosphate reductase subunit M2: RNR2.
Step 8: dUDP <=> dUTP. ATP + dUDP <=> ADP + dUTP (R02331, EC 2.7.4.6). Catalysed by nucleoside-diphosphate kinase: NDK1.

De novo pyrimidine biosynthesis, glutamine (+ PRPP) => UMP (module M00051, partly present)
Step 1: L-Glutamine => Carbamoyl phosphate. 2 ATP + L-Glutamine + HCO3- + H2O <=> 2 ADP + Orthophosphate + L-Glutamate + Carbamoyl phosphate (R00575, EC 6.3.5.5). Catalysed by carbamoyl-phosphate synthase large subunit: ARG4 (FPOAC1_001306); carbamoyl-phosphate synthase small subunit: ARG2 (FPOAC1_012105); carbamoyl-phosphate synthase / aspartate carbamoyltransferase: FPOAC1_012011.
Step 2: Carbamoyl phosphate => N-Carbamoyl-L-aspartate. Carbamoyl phosphate + L-Aspartate <=> Orthophosphate + N-Carbamoyl-L-aspartate (R01397, EC 2.1.3.2). Catalysed by carbamoyl-phosphate synthase / aspartate carbamoyltransferase: FPOAC1_012011.
Step 3: N-Carbamoyl-L-aspartate <=> (S)-Dihydroorotate. (S)-Dihydroorotate + H2O <=> N-Carbamoyl-L-aspartate (R01993, EC 3.5.2.3). Catalysed by dihydroorotase: FPOAC1_012081.
Step 4: (S)-Dihydroorotate <=> Orotate. (S)-Dihydroorotate + Fumarate <=> Orotate + Succinate (R01867, EC 1.3.98.1). Catalysed by dihydroorotate dehydrogenase (fumarate): FPOAC1_006190. Alternatively: (S)-Dihydroorotate + Quinone <=> Orotate + Hydroquinone (R01868, EC 1.3.5.2). Catalysed by dihydroorotate dehydrogenase: FPOAC1_011968.
Step 5: Orotate + 5-Phospho-alpha-D-ribose 1-diphosphate <=> Orotidine 5'-phosphate. Orotidine 5'-phosphate + Diphosphate <=> Orotate + 5-Phospho-alpha-D-ribose 1-diphosphate (R01870, EC 2.4.2.10). Catalysed by orotate phosphoribosyltransferase: URA5 (FPOAC1_009146); uridine monophosphate synthetase: PYR4 (FPOAC1_008541).
Step 6: Orotidine 5'-phosphate => UMP. Orotidine 5'-phosphate <=> UMP + CO2 (R00965, EC 4.1.1.23). Catalysed by uridine monophosphate synthetase: PYR4.

Pyrimidine deoxyribonucleotide biosynthesis, UDP => dTTP (module M00938, partly present)
Step 1: UDP => dUDP. Reaction R02018 (RNR1, RNR2), as in step 7 of module M00053.
Step 2: dUDP <=> dUTP. Reaction R02331 (NDK1), as in step 8 of module M00053.
Step 3: dUTP => dUMP. Reaction R02100. No gene is listed for this step.
Step 4: dUMP => dTMP. dUMP + 5,10-Methylenetetrahydrofolate <=> Dihydrofolate + dTMP (R02101, EC 2.1.1.45). Catalysed by thymidylate synthase: FPOAC1_001115.
Step 5: dTMP => dTDP. ATP + dTMP <=> ADP + dTDP (R02094, EC 2.7.4.9). Catalysed by dTMP kinase: FPOAC1_012731.
Step 6: dTDP <=> dTTP. ATP + dTDP <=> ADP + dTTP (R02093, EC 2.7.4.6). Catalysed by nucleoside-diphosphate kinase: NDK1.

Further reactions
- 3-Oxopropanoate => 3-Hydroxypropanoate. 3-Hydroxypropanoate + NADP+ <=> 3-Oxopropanoate + NADPH + H+ (R09289, EC 1.1.1.-). Catalysed by 3-hydroxy acid dehydrogenase / malonic semialdehyde reductase: FPOAC1_006043, FPOAC1_006717.
- Uracil => UMP. UMP + Diphosphate <=> Uracil + 5-Phospho-alpha-D-ribose 1-diphosphate (R00966, EC 2.4.2.9). Catalysed by uracil phosphoribosyltransferase: FPOAC1_006603, FUR1 (FPOAC1_011270).
- UMP => Uridine. UMP + H2O <=> Uridine + Orthophosphate (R00963, EC 3.1.3.5). Catalysed by 5'/3'-nucleotidase: FPOAC1_011406.
- Uridine => UMP. ATP + Uridine <=> ADP + UMP (R00964, EC 2.7.1.48). Catalysed by uridine kinase: FPOAC1_002594.
- Uracil <=> Pseudouridine 5'-phosphate. Uracil + D-Ribose 5-phosphate <=> Pseudouridine 5'-phosphate + H2O (R01055, EC 4.2.1.70). Catalysed by pseudouridylate synthase / pseudouridine kinase: FPOAC1_000507.
- Uridine => UMP. UTP + Uridine <=> UDP + UMP (R00967). Catalysed by uridine kinase: FPOAC1_002594.
- Uridine => UMP. GTP + Uridine <=> GDP + UMP (R00968, EC 2.7.1.48). Catalysed by uridine kinase: FPOAC1_002594.
- Uridine => UMP. ITP + Uridine <=> IDP + UMP (R00970). Catalysed by uridine kinase: FPOAC1_002594.
- Uridine => Uracil. Uridine + H2O <=> Uracil + D-Ribose (R01080, EC 3.2.2.3). Catalysed by uridine nucleosidase: FPOAC1_001120.
- Uridine => UMP. dGTP + Uridine <=> dGDP + UMP (R01880). Catalysed by uridine kinase: FPOAC1_002594.
- Uridine => UMP. dTTP + Uridine <=> dTDP + UMP (R02097). Catalysed by uridine kinase: FPOAC1_002594.
- Uridine => UMP. dCTP + Uridine <=> dCDP + UMP (R02327). Catalysed by uridine kinase: FPOAC1_002594.
- Uridine => UMP. dUTP + Uridine <=> dUDP + UMP (R02332). Catalysed by uridine kinase: FPOAC1_002594.
- UDP => UMP. UDP + H2O <=> UMP + Orthophosphate (R00155, EC 3.6.1.5). Catalysed by Golgi apyrase: FPOAC1_006729.
- dUMP => dUDP. ATP + dUMP <=> ADP + dUDP (R02098, EC 2.7.4.9). Catalysed by dTMP kinase: FPOAC1_012731.
- dUMP => Deoxyuridine. dUMP + H2O <=> Deoxyuridine + Orthophosphate (R02102, EC 3.1.3.5, 3.1.3.89). Catalysed by 5'/3'-nucleotidase: FPOAC1_011406; 5'-deoxynucleotidase: FPOAC1_004803, FPOAC1_008097.
- dTMP => Thymidine. dTMP + H2O <=> Thymidine + Orthophosphate (R01569, EC 3.1.3.5, 3.1.3.89). Catalysed by 5'/3'-nucleotidase: FPOAC1_011406; 5'-deoxynucleotidase: FPOAC1_004803, FPOAC1_008097.
- dTDP => dTMP. dTDP + H2O <=> dTMP + Orthophosphate (R02092, EC 3.6.1.5). Catalysed by Golgi apyrase: FPOAC1_006729.
- dTTP => dTDP. dTTP + H2O <=> dTDP + Orthophosphate (R02095, EC 3.6.1.5). Catalysed by Golgi apyrase: FPOAC1_006729.
- dTTP => dTMP. dTTP + H2O <=> dTMP + Diphosphate (R11323, EC 3.6.1.-). Catalysed by nucleoside triphosphate pyrophosphatase: FPOAC1_000787.
- UTP => UDP. UTP + H2O <=> UDP + Orthophosphate (R00159, EC 3.6.1.5). Catalysed by Golgi apyrase: FPOAC1_006729.
- UTP => UMP. UTP + H2O <=> UMP + Diphosphate (R00662, EC 3.6.1.-). Catalysed by nucleoside triphosphate pyrophosphatase: FPOAC1_000787.
- CTP => CMP. CTP + H2O <=> CMP + Diphosphate (R00515, EC 3.6.1.-). Catalysed by nucleoside triphosphate pyrophosphatase: FPOAC1_000787.
- Cytidine => CMP. ATP + Cytidine <=> ADP + CMP (R00513, EC 2.7.1.48). Catalysed by uridine kinase: FPOAC1_002594.
- CMP => Cytidine. CMP + H2O <=> Cytidine + Orthophosphate (R00511, EC 3.1.3.5). Catalysed by 5'/3'-nucleotidase: FPOAC1_011406.
- Cytidine => CMP. UTP + Cytidine <=> UDP + CMP (R00516). Catalysed by uridine kinase: FPOAC1_002594.
- CMP <=> CDP. ATP + CMP <=> ADP + CDP (R00512, EC 2.7.4.14). Catalysed by UMP-CMP kinase: FPOAC1_010893.
- CDP => CMP. CDP + H2O <=> CMP + Orthophosphate (R00514, EC 3.6.1.5). Catalysed by Golgi apyrase: FPOAC1_006729.
- dCTP => dCMP. dCTP + H2O <=> dCMP + Diphosphate (R01668, EC 3.6.1.12). Catalysed by dCTP diphosphatase: FPOAC1_003777.
- dCMP => dUMP. dCMP + H2O <=> dUMP + Ammonia (R01663, EC 3.5.4.12). Catalysed by dCMP deaminase: FPOAC1_003324.
- dCMP => Deoxycytidine. dCMP + H2O <=> Deoxycytidine + Orthophosphate (R01664, EC 3.1.3.5, 3.1.3.89). Catalysed by 5'/3'-nucleotidase: FPOAC1_011406; 5'-deoxynucleotidase: FPOAC1_004803, FPOAC1_008097.
- dCMP <=> dCDP. ATP + dCMP <=> ADP + dCDP (R01665, EC 2.7.4.14). Catalysed by UMP-CMP kinase: FPOAC1_010893.
- 2'-Deoxy-5-hydroxymethylcytidine-5'-diphosphate => 2'-Deoxy-5-hydroxymethylcytidine-5'-triphosphate. 2'-Deoxy-5-hydroxymethylcytidine-5'-diphosphate + ATP <=> 2'-Deoxy-5-hydroxymethylcytidine-5'-triphosphate + ADP (R00139, EC 2.7.4.6). Catalysed by nucleoside-diphosphate kinase: NDK1.
- Deoxycytidine => Deoxyuridine. Deoxycytidine + H2O <=> Deoxyuridine + Ammonia (R02485, EC 3.5.4.5). Catalysed by cytidine deaminase: FPOAC1_000429.
- Cytidine => CMP. GTP + Cytidine <=> GDP + CMP (R00517, EC 2.7.1.48). Catalysed by uridine kinase: FPOAC1_002594.
- Cytidine => CMP. dATP + Cytidine <=> dADP + CMP (R01548). Catalysed by uridine kinase: FPOAC1_002594.
- Cytidine => Uridine. Cytidine + H2O <=> Uridine + Ammonia (R01878, EC 3.5.4.5). Catalysed by cytidine deaminase: FPOAC1_000429.
- Cytidine => CMP. dGTP + Cytidine <=> dGDP + CMP (R02091). Catalysed by uridine kinase: FPOAC1_002594.
- Cytidine => CMP. dCTP + Cytidine <=> dCDP + CMP (R02371). Catalysed by uridine kinase: FPOAC1_002594.
- Cytidine => CMP. dUTP + Cytidine <=> dUDP + CMP (R02372). Catalysed by uridine kinase: FPOAC1_002594.
- CTP => CDP. CTP + H2O <=> CDP + Orthophosphate (R00569, EC 3.6.1.5). Catalysed by Golgi apyrase: FPOAC1_006729.
- Pseudouridine => Pseudouridine 5'-phosphate. ATP + Pseudouridine <=> ADP + Pseudouridine 5'-phosphate (R03315, EC 2.7.1.83). Catalysed by pseudouridylate synthase / pseudouridine kinase: FPOAC1_000507.
- 3'-UMP => Uridine. 3'-UMP + H2O <=> Uridine + Orthophosphate (R01877, EC 3.1.3.6). Catalysed by 5'/3'-nucleotidase: FPOAC1_011406.
- 3'-CMP => Cytidine. 3'-CMP + H2O <=> Cytidine + Orthophosphate (R02370, EC 3.1.3.6). Catalysed by 5'/3'-nucleotidase: FPOAC1_011406.

Compounds on the reference map, across all species
UDP; DNA; RNA; CMP; CTP; L-Glutamine; UTP; Urea; beta-Alanine; UMP; Uracil; CDP; 5-Phospho-alpha-D-ribose 1-diphosphate; Carbamoyl phosphate; Thymine; Thymidine; 3-Oxopropanoate; dCMP; Orotate; Uridine; (S)-Dihydroorotate; dTDP; dTMP; dUMP; Cytosine; Malonate; 5,6-Dihydrouracil; N-Carbamoyl-L-aspartate; dCTP; dTTP; dUTP; Cytidine; Deoxyuridine; 2-Deoxy-D-ribose 1-phosphate; dCDP; Barbiturate; Deoxycytidine; 3',5'-Cyclic CMP; 3-Hydroxypropanoate; Orotidine 5'-phosphate; Pseudouridine 5'-phosphate; (R)-3-Amino-2-methylpropanoate; dUDP; 3'-UMP; Carbamate; Pseudouridine; Methylmalonate; 2',3'-Cyclic CMP; 2',3'-Cyclic UMP; 5-Methylcytosine; 3-Ureidopropionate; 5-Hydroxymethyldeoxycytidylate; 5-Methylbarbiturate; 3'-CMP; P1,P4-Bis(5'-uridyl) tetraphosphate; 2'-Deoxy-5-hydroxymethylcytidine-5'-diphosphate; 2'-Deoxy-5-hydroxymethylcytidine-5'-triphosphate; 3-Oxo-3-ureidopropanoate; (Z)-3-Ureidoacrylate peracid; (Z)-3-Peroxyaminoacrylate; Aminoacrylate; Ureidoacrylate; 3-Oxo-3-ureidoisobutyrate; (R)-5,6-Dihydrothymine; (R)-3-Ureidoisobutyrate; 3',5'-Cyclic UMP

Modules complete in this genome
- Pyrimidine ribonucleotide biosynthesis, UMP => UDP/UTP,CDP/CTP (M00052)
- Deoxyribonucleotide biosynthesis, ADP/GDP/CDP/UDP => dATP/dGTP/dCTP/dUTP (M00053)

Related pathways
- Pentose phosphate pathway; Arginine biosynthesis; Alanine, aspartate and glutamate metabolism; Valine, leucine and isoleucine degradation; beta-Alanine metabolism
